L-lysine biosynthesis via DAP pathway in Natrinema pellirubrum DSM 15624

Class: Amino-acid biosynthesis. Proteins placed by automatic annotation (unreviewed entries).

Sub-pathway: (S)-tetrahydrodipicolinate from L-aspartate
Step 1 of 4: aspartate kinase (EC 2.7.2.4). Genes: C488_18845 (L0JHC1)
  L-aspartate + ATP = 4-phospho-L-aspartate + ADP [RHEA:23776]
Step 3 of 4: 4-hydroxy-tetrahydrodipicolinate synthase (EC 4.3.3.7). Genes: dapA (C488_10196, L0JQA3)
  L-aspartate 4-semialdehyde + pyruvate = (2S,4S)-4-hydroxy-2,3,4,5-tetrahydrodipicolinate + H2O + H(+) [RHEA:34171]
Step 4 of 4: 4-hydroxy-tetrahydrodipicolinate reductase (EC 1.17.1.8). Genes: dapB (C488_10191, L0JQW0)
  (S)-2,3,4,5-tetrahydrodipicolinate + NADP(+) + H2O = (2S,4S)-4-hydroxy-2,3,4,5-tetrahydrodipicolinate + NADPH + H(+) [RHEA:35331]
  (S)-2,3,4,5-tetrahydrodipicolinate + NAD(+) + H2O = (2S,4S)-4-hydroxy-2,3,4,5-tetrahydrodipicolinate + NADH + H(+) [RHEA:35323]

Sub-pathway: DL-2,6-diaminopimelate from LL-2,6-diaminopimelate
Step 1 of 1: diaminopimelate epimerase (EC 5.1.1.7). Genes: dapF (C488_10166, L0JQV6)
  (2S,6S)-2,6-diaminopimelate = meso-2,6-diaminopimelate [RHEA:15393]

Sub-pathway: L-lysine from DL-2,6-diaminopimelate
Step 1 of 1: diaminopimelate decarboxylase (EC 4.1.1.20). Genes: lysA (C488_10171, L0JQ98)
  meso-2,6-diaminopimelate + H(+) = L-lysine + CO2 [RHEA:15101]
